Lipopolysaccharide Biosynthesis / Recycling in Chlamydophila pneumoniae CWL029
Subsystem of EMBL GEMs Chlamydophila pneumoniae CWL029, a genome-scale metabolic model of Chlamydophila pneumoniae CWL029. It holds 16 reactions and 11 genes.
The model file names no subsystems; reactions are grouped by the subsystem or pathway that their identifiers have in BiGG, VMH, KEGG or MetaCyc, so a group may be only a fragment of its pathway.

- ATP [cytosol] + H2O [cytosol] + KDO(2)-lipid IV(A) [periplasm] → ADP [cytosol] + H+ [cytosol] + Phosphate [cytosol] + KDO(2)-lipid IV(A) [extracellular space]. KDO(2)-lipid IV A transport via ABC system (periplasm to extracellular), no gene assigned.
- D-Arabinose 5-phosphate + H2O + Phosphoenolpyruvate → 3-Deoxy-D-manno-octulosonate 8-phosphate + Phosphate in the cytosol. 3-deoxy -D-manno-octulosonic -acid 8-phosphate synthase (EC 2.5.1.55), encoded by NP_224917.1.
- H2O + 3-Deoxy-D-manno-octulosonate 8-phosphate → 3-Deoxy-D-manno-2-octulosonate + Phosphate in the cytosol. 3-deoxy-manno-octulosonate-8-phosphatase (EC 3.1.3.45), no gene assigned.
- CTP + 3-Deoxy-D-manno-2-octulosonate → CMP-3-deoxy-D-manno-octulosonate + Diphosphate in the cytosol. 3-deoxy-manno-octulosonate cytidylyltransferase (EC 2.7.7.38), encoded by NP_224444.1.
- CMP-3-deoxy-D-manno-octulosonate + 2,3,2'3'-Tetrakis(beta-hydroxymyristoyl)-D-glucosaminyl-1,6-beta-D-glucosamine 1,4'-bisphosphate → CMP + H+ + KDO-lipid IV(A) in the cytosol. 3-deoxy-D-manno-octulosonic acid transferase (EC 2.4.99.12), encoded by NP_224362.1.
- CMP-3-deoxy-D-manno-octulosonate + KDO-lipid IV(A) → CMP + H+ + KDO(2)-lipid IV(A) in the cytosol. 3-deoxy-D-manno-octulosonic acid transferase (EC 2.4.99.13), encoded by NP_224362.1.
- Dodecanoyl-ACP (n-C12:0ACP) + KDO(2)-lipid IV(A) → Acyl carrier protein + KDO(2)-lipid IV(A) with laurate in the cytosol. Endotoxin Synthesis (lauroyl transferase) (EC 2.3.1.241), encoded by NP_224306.1.
- (R)-3-Hydroxytetradecanoyl-[acyl-carrier protein] + UDP-N-acetyl-D-glucosamine ⇌ Acyl carrier protein + UDP-3-O-(3-hydroxytetradecanoyl)-N-acetylglucosamine in the cytosol. UDP-N-acetylglucosamine acyltransferase (EC 2.3.1.129), encoded by NP_224846.1 or (NP_224500.1 and NP_224846.1).
- H2O + UDP-3-O-(3-hydroxytetradecanoyl)-N-acetylglucosamine → Acetate + UDP-3-O-(3-hydroxytetradecanoyl)-D-glucosamine in the cytosol. UDP-3-O-acetylglucosamine deacetylase (EC 3.5.1.108), encoded by NP_224848.1.
- (R)-3-Hydroxytetradecanoyl-[acyl-carrier protein] + UDP-3-O-(3-hydroxytetradecanoyl)-D-glucosamine → Acyl carrier protein + H+ + UDP-2,3-bis(3-hydroxytetradecanoyl)glucosamine in the cytosol. UDP-3-O-(3-hydroxymyristoyl)glucosamine acyltransferase (EC 2.3.1.191), encoded by NP_224507.1.
- 2,3-Bis(3-hydroxytetradecanoyl)-beta-D-glucosaminyl 1-phosphate + UDP-2,3-bis(3-hydroxytetradecanoyl)glucosamine → H+ + Lipid A Disaccharide + UDP in the cytosol. Lipid A disaccaride synthase (EC 2.4.1.182), encoded by NP_225158.1.
- ATP + Lipid A Disaccharide → ADP + H+ + 2,3,2'3'-Tetrakis(beta-hydroxymyristoyl)-D-glucosaminyl-1,6-beta-D-glucosamine 1,4'-bisphosphate in the cytosol. Tetraacyldisaccharide 4'kinase (EC 2.7.1.130), encoded by NP_224725.1.
- H2O + UDP-2,3-bis(3-hydroxytetradecanoyl)glucosamine → 2 H+ + 2,3-Bis(3-hydroxytetradecanoyl)-beta-D-glucosaminyl 1-phosphate + UMP in the cytosol. UDP-sugar hydrolase (EC 3.6.1.54), no gene assigned.
- KDO(2)-lipid IV(A) with laurate + Myristoyl-ACP (n-C14:0ACP) → Acyl carrier protein + KDO(2)-lipid (A) in the cytosol. Endotoxin Synthesis (myristoyl transferase) (EC 2.3.1.243), no gene assigned.
- ATP [cytosol] + H2O [cytosol] + KDO(2)-lipid (A) [cytosol] → ADP [cytosol] + H+ [cytosol] + Phosphate [cytosol] + KDO(2)-lipid (A) [periplasm]. Lipid A transport via ABC system (periplasm), encoded by NP_224613.1.
- KDO(2)-lipid (A) [periplasm] → KDO(2)-lipid (A) [extracellular space]. Lipid A transport via vector (periplasm to extracellular), no gene assigned.